Cholesterol biosynthesis II (via 24,25-dihydrolanosterol)

Organism: Triticum aestivum
Source: Plant Reactome R-TAE-1119286; GO: obsolete cholesterol biosynthetic process via 24,25-dihydrolanosterol (GO:0033488)

Inferred computationally, by protein orthology, from the curated rice pathway; names of forms and residue numbers follow that pathway's proteins.

Parent pathway: Fatty acid and lipid metabolism

Steps, following the curated links (steps without a link are placed after those that make their inputs):

Reaction 1: 4,4-dimethyl-5alpha-cholesta-8-en-3-beta-ol+O2+NAD(P)H->4alpha-hydroxymethyl-4beta-methyl-5alpha-cholesta-8-en-3beta-ol+H2O+NAD(P)+
Equation: 4,4-dimethyl-5alpha-cholesta-8-en-3-beta-ol + O2 + NAD(P)H => 4alpha-hydroxymethyl-4beta-methyl-5alpha-cholesta-8-en-3beta-ol + H2O + NAD(P)+
Compartment: cytosol
Catalysed by: Homologues of fatty acid hydroxylase (LOC_OS11G48020.1), C-4 methylsterol oxidase activity (EC 1.14.18.9)
Where:
  NAD(P)H = any of NADH, NADPH
  NAD(P)+ = any of NAD+, NADP+
  Homologues of fatty acid hydroxylase (LOC_OS11G48020.1) = any of LOC123096733, LOC123091749, LOC123086313
Followed by: step 2

Reaction 2: 4alpha-hydroxymethyl-4beta-methyl-5alpha-cholesta-8-en-3beta-ol+O2+NAD(P)H->4alpha-formyl-4beta-methyl-5alpha-cholesta-8-en-3beta-ol+H2O+NAD(P)+
Equation: 4alpha-hydroxymethyl-4beta-methyl-5alpha-cholesta-8-en-3beta-ol + O2 + NAD(P)H => 4alpha-formyl-4beta-methyl-5alpha-cholesta-8-en-3beta-ol + H2O + NAD(P)+
Compartment: cytosol
Catalysed by: Homologues of fatty acid hydroxylase (LOC_OS11G48020.1), C-4 methylsterol oxidase activity (EC 1.14.18.9)
Followed by: step 3

Reaction 3: 4alpha-formyl-4beta-methyl-5alpha-cholesta-8-en-3beta-ol+O2+NAD(P)H->4alpha-carboxy-4beta-methyl-5alpha-cholesta-8-en-3beta-ol+H2O+NAD(P)+
Equation: 4alpha-formyl-4beta-methyl-5alpha-cholesta-8-en-3beta-ol + O2 + NAD(P)H => 4alpha-carboxy-4beta-methyl-5alpha-cholesta-8-en-3beta-ol + H2O + NAD(P)+
Compartment: cytosol
Catalysed by: Homologues of fatty acid hydroxylase (LOC_OS11G48020.1), C-4 methylsterol oxidase activity (EC 1.14.18.9)

Reaction 4: 4alpha-methyl-cholesta-8-enol+O2+NAD(P)H->4alpha-hydroxymethyl-5alpha-cholesta-8-en-3beta-ol+H2O+NAD(P)+
Equation: 4alpha-methyl-cholesta-8-enol + O2 + NAD(P)H => 4alpha-hydroxymethyl-5alpha-cholesta-8-en-3beta-ol + H2O + NAD(P)+
Compartment: cytosol
Catalysed by: Homologues of fatty acid hydroxylase (LOC_OS11G48020.1), C-4 methylsterol oxidase activity (EC 1.14.18.9)
Followed by: step 5

Reaction 5: 4alpha-hydroxymethyl-5alpha-cholesta-8-en-3beta-ol+O2+NAD(P)H->4alpha-formyl-5alpha-cholesta-8-en-3beta-ol+H2O+NAD(P)+
Equation: 4alpha-hydroxymethyl-5alpha-cholesta-8-en-3beta-ol + O2 + NAD(P)H => 4alpha-formyl-5alpha-cholesta-8-en-3beta-ol + H2O + NAD(P)+
Compartment: cytosol
Catalysed by: Homologues of fatty acid hydroxylase (LOC_OS11G48020.1), C-4 methylsterol oxidase activity (EC 1.14.18.9)
Followed by: step 6

Reaction 6: 4alpha-formyl-5alpha-cholesta-8-en-3beta-ol+O2+NAD(P)H->4alpha-carboxy-5alpha-cholesta-8-en-3beta-ol+H2O+NAD(P)+
Equation: 4alpha-formyl-5alpha-cholesta-8-en-3beta-ol + O2 + NAD(P)H => 4alpha-carboxy-5alpha-cholesta-8-en-3beta-ol + H2O + NAD(P)+
Compartment: cytosol
Catalysed by: Homologues of fatty acid hydroxylase (LOC_OS11G48020.1), C-4 methylsterol oxidase activity (EC 1.14.18.9)

Reaction 7: Farnesyl-diphosphate farnesyltransferase
Equation: FAPP => PPi + PSQPP
Compartment: cytosol
Catalysed by: Homologues of squalene synthetase (LOC_OS03G59040.1), obsolete farnesyl-diphosphate farnesyltransferase activity (EC 2.5.1.21)
Where:
  FAPP = 2-trans,6-trans-farnesyl diphosphate(3-)
  PSQPP = presqualene diphosphate
  Homologues of squalene synthetase (LOC_OS03G59040.1) = any of LOC123113831, LOC123123327, LOC123105516
Followed by: step 8

Reaction 8: presqualene diphosphate+NAD(P)H->squalene+NAD(P)++diphosphate
Equation: PSQPP + NAD(P)H => SQNE + NAD(P)+ + PPi
Compartment: cytosol
Catalysed by: Homologues of squalene synthetase (LOC_OS03G59040.1), obsolete farnesyl-diphosphate farnesyltransferase activity (EC 2.5.1.21)
Where:
  SQNE = squalene

Reaction 9: zymostenol->lathosterol
Equation: ZSOL => lathosterol
Compartment: cytosol
Catalysed by: Homologues of 3-beta-hydroxysteroid-Delta-isomerase (LOC_OS01G01369.1), cholestenol delta-isomerase activity (EC 5.3.3.5)
Where:
  ZSOL = zymosterol
  lathosterol = 5alpha-cholest-7-en-3beta-ol
  Homologues of 3-beta-hydroxysteroid-Delta-isomerase (LOC_OS01G01369.1) = any of LOC123077191, LOC123060184, LOC123068681, TraesCS7D02G068300

Participating genes (10): LOC123060184, LOC123068681, LOC123077191, LOC123086313, LOC123091749, LOC123096733, LOC123105516, LOC123113831, LOC123123327, TraesCS7D02G068300